Galactose metabolism in Moraxella caprae

Class: Carbohydrate metabolism. Proteins placed by automatic annotation (unreviewed entries).

Member: UDP-glucose 4-epimerase (EC 5.1.3.2). Genes: galE (NCTC12877_00751, A0A378QXJ2)
  UDP-alpha-D-glucose = UDP-alpha-D-galactose [RHEA:22168]
